# Arginine biosynthesis - Aeropyrum camini
KEGG pathway acj00220
Organism: Aeropyrum camini (Prokaryotes > Archaea > Thermoproteota > Aeropyrum)
The steps and any description are KEGG's general ones. This genome's genes are matched to them by orthology.
Only part of this genome's gene assignments is listed here.
Class: Metabolism > Amino acid metabolism

Ornithine biosynthesis, mediated by LysW, glutamate => ornithine (module M00763, partly present):
(1) L-Glutamate => LysW-L-glutamate. Reaction R10929.
(2) LysW-L-glutamate => LysW-L-glutamyl 5-phosphate. LysW-L-glutamate + ATP <=> LysW-L-glutamyl 5-phosphate + ADP (R10930, EC 2.7.2.19). Catalysed by [amino group carrier protein]-L-2-aminoadipate/L-glutamate 6-kinase: lysZ (ACAM_0920).
(3) LysW-L-glutamyl 5-phosphate => LysW-L-glutamate 5-semialdehyde. LysW-L-glutamyl 5-phosphate + NADPH + H+ <=> LysW-L-glutamate 5-semialdehyde + NADP+ + Orthophosphate (R10931, EC 1.2.1.106). Catalysed by [amino group carrier protein]-6-phospho-L-2-aminoadipate/5-phospho-L-glutamate reductase: ACAM_0921.
(4) LysW-L-glutamate 5-semialdehyde => LysW-L-ornithine. LysW-L-glutamate 5-semialdehyde + L-Glutamate <=> LysW-L-ornithine + 2-Oxoglutarate (R10932, EC 2.6.1.-). Catalysed by [amino-group carrier protein]-gamma-(L-lysyl/L-ornithyl)-L-glutamate aminotransferase: lysJ (ACAM_0924).
(5) LysW-L-ornithine => L-Ornithine. LysW-L-ornithine + H2O <=> L-Ornithine + alpha-Aminoadipate carrier protein LysW (R10933, EC 3.5.1.132). Catalysed by [amino group carrier protein]-lysine/ornithine hydrolase: lysK (ACAM_0925).

Further reactions:
- Ammonia => L-Glutamine. ATP + L-Glutamate + Ammonia <=> ADP + Orthophosphate + L-Glutamine (R00253, EC 6.3.1.2). Catalysed by glutamine synthetase: glnA (ACAM_1340).
- Carbamoyl phosphate => L-Citrulline. Carbamoyl phosphate + L-Ornithine <=> Orthophosphate + L-Citrulline (R01398, EC 2.1.3.3). Catalysed by ornithine carbamoyltransferase: argF (ACAM_1251).
- L-Glutamate <=> Ammonia. L-Glutamate + NAD+ + H2O <=> 2-Oxoglutarate + Ammonia + NADH + H+ (R00243, EC 1.4.1.3). Catalysed by glutamate dehydrogenase (NAD(P)+): ACAM_0875.
- Ammonia <=> Carbamoyl phosphate. ATP + Ammonia + HCO3- <=> ADP + Carbamoyl phosphate + H2O (R00150, EC 2.7.2.2). Catalysed by carbamate kinase: ACAM_1236.
- L-Glutamate <=> Ammonia. L-Glutamate + NADP+ + H2O <=> 2-Oxoglutarate + Ammonia + NADPH + H+ (R00248, EC 1.4.1.3). Catalysed by glutamate dehydrogenase (NAD(P)+): ACAM_0875.
- 2-Oxoglutarate => L-Glutamate. L-Aspartate + 2-Oxoglutarate <=> Oxaloacetate + L-Glutamate (R00355, EC 2.6.1.1). Catalysed by aspartate aminotransferase: aspC (ACAM_0499), aspC (ACAM_1406).
